Pathway: Penicillin and cephalosporin biosynthesis - Flavobacterium pallidum
KEGG pathway fpal00311
Organism: Flavobacterium pallidum (Prokaryotes > Bacteria > Bacteroidota > Flavobacterium)
Derived from the reference map by orthology, which does not show that the pathway is active here.
Class: Metabolism > Biosynthesis of other secondary metabolites

Reactions
- Isopenicillin N <=> Penicillin N (R04147, EC 5.1.1.17). Catalysed by isopenicillin-N epimerase: HYN49_06285.
- Penicillin => Penicilloic acid. Penicillin + H2O <=> Penicilloic acid (R06363, EC 3.5.2.6). Catalysed by beta-lactamase class A: HYN49_09935.
